Organism: Nonomuraea maritima. Proteins placed by automatic annotation (unreviewed entries).

Sub-pathway: N-formimidoyl-L-glutamate from L-histidine
Step 1 of 3: histidine ammonia-lyase (EC 4.3.1.3). Genes: SAMN05421874_104131 (A0A1G8XTJ3)
  L-histidine = trans-urocanate + NH4(+) [RHEA:21232]
Step 2 of 3: urocanate hydratase (EC 4.2.1.49). Genes: hutU (SAMN05421874_105323, A0A1G8ZK38)
  4-imidazolone-5-propanoate = trans-urocanate + H2O [RHEA:13101]
Step 3 of 3: imidazolonepropionase (EC 3.5.2.7). Genes: hutI (SAMN05421874_105328, A0A1G8ZKA5)
  4-imidazolone-5-propanoate + H2O = N-formimidoyl-L-glutamate [RHEA:23660]

Pathway: L-histidine degradation into L-glutamate (amino-acid degradation) in Nonomuraea maritima.
